Degradation of flavonoids - Gilvimarinus japonicus
KEGG pathway gjp00946
Organism: Gilvimarinus japonicus (Prokaryotes > Bacteria > other Gammaproteobacteria > Gilvimarinus)
Projected from a reference pathway through KEGG orthologs, so not all of it need apply to this organism.
Only part of this genome's gene assignments is listed here.
Class: Metabolism > Biosynthesis of other secondary metabolites

Reactions
Daidzin => Daidzein. Daidzin + H2O <=> Daidzein + beta-D-Glucose (R13051, EC 3.2.1.21). Catalysed by beta-glucosidase: R50076_21000.
Genistin => Genistein. Genistin + H2O <=> Genistein + beta-D-Glucose (R13052, EC 3.2.1.21). Catalysed by beta-glucosidase: R50076_21000.
Isoquercitrin => Quercetin. Isoquercitrin + H2O <=> Quercetin + beta-D-Glucose (R13065, EC 3.2.1.21). Catalysed by beta-glucosidase: R50076_21000.
Naringenin 7-O-beta-D-glucoside => Naringenin. Naringenin 7-O-beta-D-glucoside + H2O <=> Naringenin + beta-D-Glucose (R13081, EC 3.2.1.21). Catalysed by beta-glucosidase: R50076_21000.
